Organism: Eikenella corrodens KCOM 3110, genome GCF_003990355.1 (Betaproteobacteria); 9 of 9 orthologous groups of one pathway present.

- LpxA, Acyl-[acyl carrier protein]--UDP-N-acetylglucosamine O-acyltransferase (COG1043; EC 2.3.1.129): ELB75_RS11970 (WP_126984087.1, 258 aa)
- LpxC, UDP-3-O-acyl-N-acetylglucosamine deacetylase (COG0774; EC 3.5.1.108): ELB75_RS01235 (WP_126982367.1, 305 aa)
- LpxD, UDP-3-O-[3-hydroxymyristoyl] glucosamine N-acyltransferase (COG1044; EC 2.3.1.191): ELB75_RS11960 (WP_126984085.1, 343 aa)
- LpxB, Lipid A disaccharide synthetase (COG0763; EC 2.4.1.182): ELB75_RS00955 (WP_126982299.1, 384 aa)
- LpxK, Tetraacyldisaccharide-1-P 4'-kinase (Lipid A 4'-kinase) (COG1663; EC 2.7.1.130): ELB75_RS09380 (WP_126983689.1, 343 aa)
- KdsA, 3-deoxy-D-manno-octulosonic acid (KDO) 8-phosphate synthase (COG2877; EC 2.5.1.55): ELB75_RS11570 (WP_126984022.1, 283 aa)
- KdsB, CMP-2-keto-3-deoxyoctulosonic acid synthetase (COG1212; EC 2.7.7.38): ELB75_RS09370 (WP_126983688.1, 259 aa)
- KdtA, 3-deoxy-D-manno-octulosonic-acid transferase (COG1519; EC 2.4.99.12;EC 2.4.99.13): ELB75_RS02915 (WP_126982647.1, 422 aa)
- LpxP, Palmitoleoyl-ACP: Kdo2-lipid-IV acyltransferase (COG1560; EC 2.3.1.242): ELB75_RS00550 (WP_126982231.1, 300 aa), ELB75_RS06495 (WP_126983229.1, 295 aa)

Pathway or system: Lipid A biosynthesis.
